# External stimuli response > symbiont > common symbiotic signalling pathway (CSSP) > transcription factor (ERN1)

Organism: Zea mays
Source: MapMan bin assignment (MapMan store resource 537)

Genes assigned to this bin (6):
LOC103645487, LOC103647769, Zm00001d021214, LOC100383396, LOC103633756, LOC100273192

Identifier: 26.10.1.7
Parent bin: External stimuli response > symbiont > common symbiotic signalling pathway (CSSP)
